Pathway: Phenylalanine, tyrosine and tryptophan biosynthesis - Burkholderia thailandensis E254
KEGG pathway bthe00400
Organism: Burkholderia thailandensis E254 (Prokaryotes > Bacteria > Betaproteobacteria > Burkholderia)
Genes are placed on KEGG's reference pathway by orthology. The organism may not use every step.
Class: Metabolism > Amino acid metabolism

Shikimate pathway, phosphoenolpyruvate + erythrose-4P => chorismate (module M00022, complete in this genome)
1. Phosphoenolpyruvate + D-Erythrose 4-phosphate => 2-Dehydro-3-deoxy-D-arabino-heptonate 7-phosphate. Phosphoenolpyruvate + D-Erythrose 4-phosphate + H2O <=> 2-Dehydro-3-deoxy-D-arabino-heptonate 7-phosphate + Orthophosphate (R01826, EC 2.5.1.54). Catalysed by 3-deoxy-7-phosphoheptulonate synthase: BTN_3805, BTN_400.
2. 2-Dehydro-3-deoxy-D-arabino-heptonate 7-phosphate => 3-Dehydroquinate. 2-Dehydro-3-deoxy-D-arabino-heptonate 7-phosphate <=> 3-Dehydroquinate + Orthophosphate (R03083, EC 4.2.3.4). Catalysed by 3-dehydroquinate synthase: aroB (BTN_727).
3. 3-Dehydroquinate <=> 3-Dehydroshikimate. 3-Dehydroquinate <=> 3-Dehydroshikimate + H2O (R03084, EC 4.2.1.10). Catalysed by 3-dehydroquinate dehydratase II: aroQ (BTN_4464), aroQ (BTN_528).
4. 3-Dehydroshikimate <=> Shikimate. Shikimate + NADP+ <=> 3-Dehydroshikimate + NADPH + H+ (R02413, EC 1.1.1.25). Catalysed by shikimate dehydrogenase: aroE (BTN_522).
5. Shikimate => Shikimate 3-phosphate. ATP + Shikimate <=> ADP + Shikimate 3-phosphate (R02412, EC 2.7.1.71). Catalysed by shikimate kinase: BTN_728.
6. Shikimate 3-phosphate <=> 5-O-(1-Carboxyvinyl)-3-phosphoshikimate. Phosphoenolpyruvate + Shikimate 3-phosphate <=> Orthophosphate + 5-O-(1-Carboxyvinyl)-3-phosphoshikimate (R03460, EC 2.5.1.19). Catalysed by 3-phosphoshikimate 1-carboxyvinyltransferase: aroA (BTN_79).
7. 5-O-(1-Carboxyvinyl)-3-phosphoshikimate => Chorismate. 5-O-(1-Carboxyvinyl)-3-phosphoshikimate <=> Chorismate + Orthophosphate (R01714, EC 4.2.3.5). Catalysed by chorismate synthase: aroC (BTN_2485).

Tryptophan biosynthesis, chorismate => tryptophan (module M00023, complete in this genome)
1. Chorismate => Anthranilate. Chorismate + Ammonia <=> Anthranilate + Pyruvate + H2O (R00985, EC 4.1.3.27). Catalysed by anthranilate synthase component I: trpE (BTN_609); anthranilate synthase component II: BTN_610. Alternatively: Chorismate + L-Glutamine <=> Anthranilate + Pyruvate + L-Glutamate (R00986, EC 4.1.3.27). Catalysed by anthranilate synthase component I: trpE; anthranilate synthase component II: BTN_610.
2. Anthranilate <=> N-(5-Phospho-D-ribosyl)anthranilate. N-(5-Phospho-D-ribosyl)anthranilate + Diphosphate <=> Anthranilate + 5-Phospho-alpha-D-ribose 1-diphosphate (R01073, EC 2.4.2.18). Catalysed by anthranilate phosphoribosyltransferase: trpD (BTN_611).
3. N-(5-Phospho-D-ribosyl)anthranilate <=> 1-(2-Carboxyphenylamino)-1-deoxy-D-ribulose 5-phosphate (R03509, EC 5.3.1.24). Catalysed by phosphoribosylanthranilate isomerase: BTN_5457.
4. 1-(2-Carboxyphenylamino)-1-deoxy-D-ribulose 5-phosphate <=> Indoleglycerol phosphate. 1-(2-Carboxyphenylamino)-1-deoxy-D-ribulose 5-phosphate <=> Indoleglycerol phosphate + CO2 + H2O (R03508, EC 4.1.1.48). Catalysed by indole-3-glycerol phosphate synthase: BTN_612.
5. Indoleglycerol phosphate <=> L-Tryptophan. L-Serine + Indoleglycerol phosphate <=> L-Tryptophan + D-Glyceraldehyde 3-phosphate + H2O (R02722, EC 4.2.1.20). Catalysed by tryptophan synthase alpha chain: trpA (BTN_5460); tryptophan synthase beta chain: trpB (BTN_5458).

Phenylalanine biosynthesis, chorismate => phenylpyruvate => phenylalanine (module M00024, complete in this genome)
1. Chorismate <=> Prephenate (R01715, EC 5.4.99.5). Catalysed by chorismate mutase: BTN_119; chorismate mutase / prephenate dehydratase: pheA (BTN_80).
2. Prephenate => Phenylpyruvate. Prephenate <=> Phenylpyruvate + H2O + CO2 (R01373, EC 4.2.1.51, 4.2.1.91). Catalysed by cyclohexadienyl dehydratase: pheC (BTN_985); chorismate mutase / prephenate dehydratase: pheA.
3. Phenylpyruvate <=> L-Phenylalanine. L-Phenylalanine + 2-Oxoglutarate <=> Phenylpyruvate + L-Glutamate (R00694, EC 2.6.1.57, 2.6.1.9). Catalysed by histidinol-phosphate aminotransferase: hisC (BTN_1483), hisC (BTN_697); aromatic-amino-acid transaminase: tyrB (BTN_4005), BTN_4440, tyrB (BTN_4691).

Further reactions
- 3-(4-Hydroxyphenyl)pyruvate <=> L-Tyrosine. L-Tyrosine + 2-Oxoglutarate <=> 3-(4-Hydroxyphenyl)pyruvate + L-Glutamate (R00734, EC 2.6.1.57, 2.6.1.9). Catalysed by histidinol-phosphate aminotransferase: hisC; aromatic-amino-acid transaminase: tyrB, BTN_4440.
- Prephenate => L-Arogenate. Oxaloacetate + L-Arogenate <=> L-Aspartate + Prephenate (R01731, EC 2.6.1.57). Catalysed by aromatic-amino-acid transaminase: tyrB, BTN_4440.
- L-Arogenate => L-Phenylalanine. L-Arogenate <=> L-Phenylalanine + H2O + CO2 (R00691, EC 4.2.1.51, 4.2.1.91). Catalysed by cyclohexadienyl dehydratase: pheC; chorismate mutase / prephenate dehydratase: pheA.
- 3-Dehydroshikimate => 3,4-Dihydroxybenzoate. 3-Dehydroshikimate <=> 3,4-Dihydroxybenzoate + H2O (R01627, EC 4.2.1.118). Catalysed by 3-dehydroshikimate dehydratase: BTN_4465.
- Shikimate <=> 3-Dehydroshikimate. Shikimate + NAD+ <=> 3-Dehydroshikimate + NADH + H+ (R06847, EC 1.1.1.24). Catalysed by quinate/shikimate dehydrogenase (NAD+): BTN_4463.
- Indoleglycerol phosphate <=> Indole. Indoleglycerol phosphate <=> Indole + D-Glyceraldehyde 3-phosphate (R02340, EC 4.2.1.20). Catalysed by tryptophan synthase alpha chain: trpA; tryptophan synthase beta chain: trpB.
- Indole => L-Tryptophan. L-Serine + Indole <=> L-Tryptophan + H2O (R00674, EC 4.2.1.20). Catalysed by tryptophan synthase alpha chain: trpA; tryptophan synthase beta chain: trpB.
- L-Phenylalanine => L-Tyrosine. Tetrahydrobiopterin + L-Phenylalanine + Oxygen <=> Dihydrobiopterin + L-Tyrosine + H2O (R01795, EC 1.14.16.1). Catalysed by phenylalanine-4-hydroxylase: phhA (BTN_1016).
- Quinate <=> 3-Dehydroquinate. Quinate + NAD+ <=> 3-Dehydroquinate + NADH + H+ (R01872, EC 1.1.1.24). Catalysed by quinate/shikimate dehydrogenase (NAD+): BTN_4463.

Compounds on the reference map, across all species
Phosphoenolpyruvate; L-Tryptophan; L-Phenylalanine; L-Tyrosine; Anthranilate; 5-Phospho-alpha-D-ribose 1-diphosphate; Phenylpyruvate; 3,4-Dihydroxybenzoate; Chorismate; Prephenate; D-Erythrose 4-phosphate; Quinate; D-Fructose 1,6-bisphosphate; L-Aspartate 4-semialdehyde; Indole; Shikimate; 3-Hydroxybenzoate; L-Arogenate; 3-Dehydroquinate; D-Fructose 1-phosphate; 3-(4-Hydroxyphenyl)pyruvate; 5-O-(1-Carboxyvinyl)-3-phosphoshikimate; 1-(2-Carboxyphenylamino)-1-deoxy-D-ribulose 5-phosphate; 3-Dehydroshikimate; Shikimate 3-phosphate; Indoleglycerol phosphate; N-(5-Phospho-D-ribosyl)anthranilate; 2-Dehydro-3-deoxy-D-arabino-heptonate 7-phosphate; 6-Deoxy-5-ketofructose 1-phosphate; 2-Amino-3,7-dideoxy-D-threo-hept-6-ulosonic acid; L-Homophenylalanine; 2-Oxo-4-phenylbutyric acid; 2-Benzylmalic acid; 3-Benzylmalic acid; (4R,5R)-4,5-Dihydroxycyclohexa-1(6),2-diene-1-carboxylate

Modules complete in this genome
- Shikimate pathway, phosphoenolpyruvate + erythrose-4P => chorismate (M00022)
- Tryptophan biosynthesis, chorismate => tryptophan (M00023)
- Phenylalanine biosynthesis, chorismate => phenylpyruvate => phenylalanine (M00024)

Related pathways
- Glycolysis / Gluconeogenesis; Pentose phosphate pathway; Ubiquinone and other terpenoid-quinone biosynthesis; Tyrosine metabolism; Phenylalanine metabolism; Benzoate degradation; Tryptophan metabolism; Carbon fixation by Calvin cycle; Folate biosynthesis; Biosynthesis of siderophore group nonribosomal peptides
